# Pyruvate metabolism - Pseudomonas tensinigenes
KEGG pathway ptz00620
Organism: Pseudomonas tensinigenes (Prokaryotes > Bacteria > other Gammaproteobacteria > Pseudomonas)
Genes are placed on KEGG's reference pathway by orthology. The organism may not use every step.
Class: Metabolism > Carbohydrate metabolism

## Pyruvate oxidation, pyruvate => acetyl-CoA (module M00307, complete in this genome)
1. Pyruvate + Thiamin diphosphate => 2-(alpha-Hydroxyethyl)thiamine diphosphate. Pyruvate + Thiamin diphosphate <=> 2-(alpha-Hydroxyethyl)thiamine diphosphate + CO2 (R00014, EC 1.2.4.1). Catalysed by pyruvate dehydrogenase E1 component: aceE (HU718_003345), mdeB (HU718_017260).
2. 2-(alpha-Hydroxyethyl)thiamine diphosphate + Enzyme N6-(lipoyl)lysine <=> [Dihydrolipoyllysine-residue acetyltransferase] S-acetyldihydrolipoyllysine + Thiamin diphosphate (R03270, EC 1.2.4.1). Catalysed by pyruvate dehydrogenase E1 component: aceE, mdeB.
3. [Dihydrolipoyllysine-residue acetyltransferase] S-acetyldihydrolipoyllysine <=> Acetyl-CoA + Enzyme N6-(dihydrolipoyl)lysine. Acetyl-CoA + Enzyme N6-(dihydrolipoyl)lysine <=> CoA + [Dihydrolipoyllysine-residue acetyltransferase] S-acetyldihydrolipoyllysine (R02569, EC 2.3.1.12). Catalysed by pyruvate dehydrogenase E2 component (dihydrolipoyllysine-residue acetyltransferase): aceF (HU718_003340).
Alternative to steps 1-3: Pyruvate => Acetyl-CoA. Pyruvate + CoA + NAD+ <=> Acetyl-CoA + CO2 + NADH + H+ (R00209, EC 1.2.1.104). Catalysed by pyruvate dehydrogenase E1 component: aceE, mdeB; dihydrolipoyl dehydrogenase: lpdA (HU718_000815), lpdA (HU718_009310), lpdA (HU718_018695); pyruvate dehydrogenase E2 component (dihydrolipoyllysine-residue acetyltransferase): aceF.
4. Enzyme N6-(dihydrolipoyl)lysine <=> Enzyme N6-(lipoyl)lysine. Enzyme N6-(dihydrolipoyl)lysine + NAD+ <=> Enzyme N6-(lipoyl)lysine + NADH + H+ (R07618, EC 1.8.1.4). Catalysed by dihydrolipoyl dehydrogenase: lpdA.

## C4-dicarboxylic acid cycle, NADP - malic enzyme type (module M00172, partly present)
1. Phosphoenolpyruvate => Oxaloacetate. Orthophosphate + Oxaloacetate <=> H2O + Phosphoenolpyruvate + CO2 (R00345, EC 4.1.1.31). Catalysed by phosphoenolpyruvate carboxylase: ppc (HU718_006465).
2. Oxaloacetate <=> (S)-Malate. Reaction R00343. No gene is listed for this step.
3. (S)-Malate <=> Pyruvate + CO2. (S)-Malate + NADP+ <=> Pyruvate + CO2 + NADPH + H+ (R00216, EC 1.1.1.40). Catalysed by malate dehydrogenase (oxaloacetate-decarboxylating)(NADP+): HU718_003040.
4. Pyruvate <=> Phosphoenolpyruvate. Reaction R00206. No gene is listed for this step.

## Further reactions
Acetyl-CoA <=> Acetyl phosphate. Acetyl-CoA + Orthophosphate <=> CoA + Acetyl phosphate (R00230, EC 2.3.1.8). Catalysed by phosphate acetyltransferase: pta (HU718_005520).
Pyruvate <=> Phosphoenolpyruvate. ATP + Pyruvate + H2O <=> AMP + Phosphoenolpyruvate + Orthophosphate (R00199, EC 2.7.9.2). Catalysed by pyruvate, water dikinase: ppsA (HU718_010135).
Phosphoenolpyruvate => Pyruvate. ATP + Pyruvate <=> ADP + Phosphoenolpyruvate (R00200, EC 2.7.1.40). Catalysed by pyruvate kinase: pyk (HU718_009195), pyk (HU718_024075).
Acetate <=> Acetyl adenylate. ATP + Acetate <=> Diphosphate + Acetyl adenylate (R00316, EC 6.2.1.1). Catalysed by acetyl-CoA synthetase: HU718_015690, acs (HU718_023295), acs (HU718_026000).
Acetyl adenylate <=> Acetyl-CoA. Acetyl adenylate + CoA <=> AMP + Acetyl-CoA (R00236, EC 6.2.1.1). Catalysed by acetyl-CoA synthetase: HU718_015690, acs.
Acetyl-CoA => Acetoacetyl-CoA. 2 Acetyl-CoA <=> CoA + Acetoacetyl-CoA (R00238, EC 2.3.1.9). Catalysed by acetyl-CoA C-acetyltransferase: HU718_004335, HU718_009960, HU718_011860, HU718_015680.
Acetyl-CoA => (S)-Malate. (S)-Malate + CoA <=> Acetyl-CoA + H2O + Glyoxylate (R00472, EC 2.3.3.9). Catalysed by malate synthase: HU718_027945.
Pyruvate => Oxaloacetate. ATP + Pyruvate + HCO3- <=> ADP + Orthophosphate + Oxaloacetate (R00344, EC 6.4.1.1). Catalysed by pyruvate carboxylase subunit A: HU718_000660; pyruvate carboxylase subunit B: oadA (HU718_000655).
Oxaloacetate => Pyruvate. Oxaloacetate <=> Pyruvate + CO2 (R00217, EC 4.1.1.112). Catalysed by oxaloacetate decarboxylase: HU718_011810.
Pyruvate => Acetate. Pyruvate + Ubiquinone + H2O <=> Acetate + Ubiquinol + CO2 (R03145, EC 1.2.5.1). Catalysed by pyruvate dehydrogenase (quinone): HU718_016905.
Acetate <=> Acetyl-CoA. Succinyl-CoA + Acetate <=> Acetyl-CoA + Succinate (R10343, EC 2.8.3.18). Catalysed by succinyl-CoA:acetate CoA-transferase: HU718_001620.
Acetyl-CoA => Malonyl-CoA. ATP + Acetyl-CoA + HCO3- <=> ADP + Orthophosphate + Malonyl-CoA (R00742, EC 6.4.1.2). Catalysed by acetyl-CoA carboxylase, biotin carboxylase subunit: accC (HU718_004145); acetyl-CoA carboxylase carboxyl transferase subunit alpha: HU718_006705; acetyl-CoA carboxylase carboxyl transferase subunit beta: accD (HU718_010825); acetyl-CoA carboxylase biotin carboxyl carrier protein: accB (HU718_004150).
Acetyl-CoA => alpha-Isopropylmalate. alpha-Isopropylmalate + CoA <=> Acetyl-CoA + 3-Methyl-2-oxobutanoic acid + H2O (R01213, EC 2.3.3.13). Catalysed by 2-isopropylmalate synthase: leuA (HU718_024875).
(R)-Lactate => Pyruvate. (R)-Lactate + Acceptor <=> Pyruvate + Reduced acceptor (R00297, EC 1.1.99.6). Catalysed by D-lactate dehydrogenase: HU718_004845.
(R)-Lactate <=> Pyruvate. (R)-Lactate + NAD+ <=> Pyruvate + NADH + H+ (R00704, EC 1.1.1.28). Catalysed by D-lactate dehydrogenase: HU718_022720.
Oxaloacetate <=> Phosphoenolpyruvate. ATP + Oxaloacetate <=> ADP + Phosphoenolpyruvate + CO2 (R00341, EC 4.1.1.49). Catalysed by phosphoenolpyruvate carboxykinase (ATP): HU718_002350.
Phosphoenolpyruvate => Pyruvate. Nucleoside triphosphate + Pyruvate <=> NDP + Phosphoenolpyruvate (R02320, EC 2.7.1.40). Catalysed by pyruvate kinase: pyk.
(S)-Malate <=> Fumarate. (S)-Malate <=> Fumarate + H2O (R01082, EC 4.2.1.2). Catalysed by fumarate hydratase, class I: HU718_024100; fumarate hydratase, class II: HU718_005355, HU718_022020.
(S)-Malate <=> Oxaloacetate. (S)-Malate + FAD <=> Oxaloacetate + FADH2 (R01257, EC 1.1.5.4). Catalysed by malate dehydrogenase (quinone): mqo (HU718_011995), mqo (HU718_025505).
Ethanol <=> Acetaldehyde. Ethanol + NADP+ <=> Acetaldehyde + NADPH + H+ (R00746, EC 1.1.1.2). Catalysed by alcohol dehydrogenase (NADP+): HU718_017620, HU718_022160.
Acetaldehyde <=> Acetate. Acetaldehyde + NAD+ + H2O <=> Acetate + NADH + H+ (R00710, EC 1.2.1.3). Catalysed by aldehyde dehydrogenase (NAD+): HU718_015140, HU718_017755; alcohol / (R,R)-butanediol / aldehyde dehydrogenase: HU718_012335.
Acetaldehyde <=> Acetate. Acetaldehyde + NADP+ + H2O <=> Acetate + NADPH + H+ (R00711, EC 1.2.1.-). Catalysed by aldehyde dehydrogenase: HU718_026925.
Ethanol <=> Acetaldehyde. Ethanol + NAD+ <=> Acetaldehyde + NADH + H+ (R00754, EC 1.1.1.1). Catalysed by S-(hydroxymethyl)glutathione dehydrogenase / alcohol dehydrogenase: HU718_006745; alcohol dehydrogenase: yiaY (HU718_007725); alcohol / (R,R)-butanediol / aldehyde dehydrogenase: HU718_012335.
(R)-S-Lactoylglutathione => (R)-Lactate. (R)-S-Lactoylglutathione + H2O <=> Glutathione + (R)-Lactate (R01736, EC 3.1.2.6). Catalysed by hydroxyacylglutathione hydrolase: gloB (HU718_018095), HU718_025395.
(R)-S-Lactoylglutathione <=> Methylglyoxal. (R)-S-Lactoylglutathione <=> Glutathione + Methylglyoxal (R02530, EC 4.4.1.5). Catalysed by lactoylglutathione lyase: gloA (HU718_014160).

## Other genes on the map
HU718_017690: glyoxylate/hydroxypyruvate reductase
HU718_005805: D-glycerate dehydrogenase [K00090; EC 1.1.1.79, 1.1.1.81, 1.1.1.215]
HU718_028965: fumarylacetoacetate hydrolase family protein [K29029; EC 5.3.2.2]

## Modules complete in this genome
Pyruvate oxidation, pyruvate => acetyl-CoA (M00307)
